# Mannose type O-glycan biosynthesis - Vespa velutina (Asian hornet)
KEGG pathway vve00515
Organism: Vespa velutina (Asian hornet) (Eukaryotes > Animals > Insects > Hymenoptera)
Projected from a reference pathway through KEGG orthologs, so not all of it need apply to this organism.
Class: Metabolism > Glycan biosynthesis and metabolism

Biosynthesis of mammalian O-mannosyl glycans is initiated by the transfer of mannose from mannose-P-Dol to serine or threonine residue, followed by extensions with N-acetylglucosamine (GlcNAc) and galactose (Gal) to generate core M1, M2 and M3 glycans. Core M1 and M2 glycans can then be further attached by fucose residues, sialic acid terminals and sulfatded glucuroinc acid terminals. Core M3 glycan is involved in the synthesis of alpha-dystroglycan, a heavily glycosylated protein found in muscle and brain tissues. Core M3 glycan contains a tandem repeat of ribitol 5-phosphate (Rbo5P) and -alpha3-GlcA-beta3-Xyl- repeating structures. Defects of genes encoding core glycans and modified core M3 glycans are associated with various congenital diseases, such as muscular dystrophies caused by reduced O-mannosylation of alpha-dystroglycan in skeletal muscles.

Reactions:
* Dolichyl phosphate D-mannose + [Protein]-L-serine => (Man)1 (Ser/Thr)1. Dolichyl phosphate D-mannose + [Protein]-L-serine <=> Dolichyl phosphate + G13027 (R07620, EC 2.4.1.109). Catalysed by dolichyl-phosphate-mannose-protein mannosyltransferase: twisted (124951243), rt (124955172).
* (GalNAc)1 (GlcNAc)1 (Man)1 (Rib-ol)1 (P)2 (Ser/Thr)1 => (GalNAc)1 (GlcNAc)1 (Man)1 (Rib-ol)2 (P)3 (Ser/Thr)1. G13093 + CDP-ribitol <=> G13094 + CMP (R12295, EC 2.7.8.-). Catalysed by fukutin-related protein: 124950009.
* (GalNAc)1 (GlcNAc)1 (Man)1 (Rib-ol)2 (Xyl)1 (P)3 (Ser/Thr)1 => (GalNAc)1 (GlcA)1 (GlcNAc)1 (Man)1 (Rib-ol)2 (Xyl)1 (P)3 (Ser/Thr)1. G13095 + UDP-D-glucuronate <=> G13096 + UDP (R12296, EC 2.4.1.-). Catalysed by beta-1,4-glucuronyltransferase 1: 124946913, 124949495, 124951470.
* (GalNAc)1 (GlcA)1 (GlcNAc)1 (Man)1 (Rib-ol)2 (Xyl)1 (P)3 (Ser/Thr)1 => (GalNAc)1 (GlcA)1 (GlcNAc)1 (Man)1 (Rib-ol)2 (Xyl)2 (P)3 (Ser/Thr)1. G13096 + UDP-D-xylose <=> G13097 + UDP (R12297, EC 2.4.2.-). Catalysed by glycosyltransferase-like protein LARGE: 124957668.
* (GalNAc)1 (GlcA)1 (GlcNAc)1 (Man)1 (Rib-ol)2 (Xyl)2 (P)3 (Ser/Thr)1 => (GalNAc)1 (GlcA)2 (GlcNAc)1 (Man)1 (Rib-ol)2 (Xyl)2 (P)3 (Ser/Thr)1. G13097 + UDP-D-glucuronate <=> G13098 + UDP (R12298, EC 2.4.1.-). Catalysed by glycosyltransferase-like protein LARGE: 124957668.

Compounds on the reference map, across all species:
CTP; CDP-ribitol; D-Ribitol 5-phosphate; [Protein]-L-serine; Dolichyl phosphate D-mannose; (GlcNAc)1 (Man)1 (Ser/Thr)1; (Man)1 (Ser/Thr)1; (GlcNAc)2 (Man)1 (Ser/Thr)1; (Gal)1 (GlcA)1 (GlcNAc)1 (Man)1 (Ser/Thr)1; (Gal)2 (GlcA)1 (GlcNAc)2 (Man)1 (Ser/Thr)1; O-Mannose core M1; (Gal)1 (GlcNAc)1 (Man)1 (Neu5Ac)1 (Ser/Thr)1; O-Mannose core M2; (GlcNAc)1 (Man)1 (Ser/Thr)1; (Gal)1 (GlcA)1 (GlcNAc)1 (Man)1 (S)1 (Ser/Thr)1; (Gal)2 (GlcA)1 (GlcNAc)2 (Man)1 (S)1 (Ser/Thr)1; (Gal)2 (GlcNAc)2 (Man)1 (Neu5Ac)2 (Ser/Thr)1; O-mannose core M3; Phospho-core M3; (GalNAc)1 (GlcNAc)1 (Man)1 (Rib-ol)1 (P)2 (Ser/Thr)1; (GalNAc)1 (GlcNAc)1 (Man)1 (Rib-ol)2 (P)3 (Ser/Thr)1; (GalNAc)1 (GlcNAc)1 (Man)1 (Rib-ol)2 (Xyl)1 (P)3 (Ser/Thr)1; (GalNAc)1 (GlcA)1 (GlcNAc)1 (Man)1 (Rib-ol)2 (Xyl)1 (P)3 (Ser/Thr)1; (GalNAc)1 (GlcA)1 (GlcNAc)1 (Man)1 (Rib-ol)2 (Xyl)2 (P)3 (Ser/Thr)1; (GalNAc)1 (GlcA)2 (GlcNAc)1 (Man)1 (Rib-ol)2 (Xyl)2 (P)3 (Ser/Thr)1; (GalNAc)1 (GlcA)2 (GlcNAc)1 (Man)1 (Rib-ol)2 (Xyl)2 (*)1 (P)3 (Ser/Thr)1; (Gal)1 (GlcNAc)1 (LFuc)1 (Man)1 (Ser/Thr)1

Related pathways:
* N-Glycan biosynthesis
